A KEGG organism pathway
Organism: Gemmata massiliana (Prokaryotes > Bacteria > Planctomycetota > Gemmata)
The steps and any description are KEGG's general ones. This genome's genes are matched to them by orthology.

## Reactions
2,5-Dichloro-carboxymethylenebut-2-en-4-olide => 2,5-Dichloro-4-oxohex-2-enedioate. 2,5-Dichloro-carboxymethylenebut-2-en-4-olide + H2O <=> 2,5-Dichloro-4-oxohex-2-enedioate (R06835, EC 3.1.1.45). Catalysed by carboxymethylenebutenolidase: SOIL9_03620, SOIL9_56170, SOIL9_60580.
Chloroacetic acid => Glycolate. Chloroacetic acid + H2O <=> Glycolate + Hydrochloric acid (R05287, EC 3.8.1.2). Catalysed by 2-haloacid dehalogenase: SOIL9_14270.
cis-2-Chloro-4-carboxymethylenebut-2-en-1,4-olide => 2-Chloromaleylacetate. cis-2-Chloro-4-carboxymethylenebut-2-en-1,4-olide + H2O <=> 2-Chloromaleylacetate (R05511, EC 3.1.1.45). Catalysed by carboxymethylenebutenolidase: SOIL9_03620, SOIL9_56170, SOIL9_60580.
trans-4-Carboxymethylenebut-2-en-4-olide => 2-Maleylacetate. trans-4-Carboxymethylenebut-2-en-4-olide + H2O <=> 2-Maleylacetate (R06838, EC 3.1.1.45). Catalysed by carboxymethylenebutenolidase: SOIL9_03620, SOIL9_56170, SOIL9_60580.
cis-4-Carboxymethylenebut-2-en-4-olide => 2-Maleylacetate. cis-4-Carboxymethylenebut-2-en-4-olide + H2O <=> 2-Maleylacetate (R03893, EC 3.1.1.45). Catalysed by carboxymethylenebutenolidase: SOIL9_03620, SOIL9_56170, SOIL9_60580.
3-Chloro-cis,cis-muconate => Protoanemonin. 3-Chloro-cis,cis-muconate <=> Protoanemonin + Hydrochloric acid + CO2 (R05390, EC 5.5.1.1). Catalysed by muconate cycloisomerase: SOIL9_38760.
Protoanemonin => cis-Acetylacrylate. Protoanemonin + H2O <=> cis-Acetylacrylate (R05510, EC 3.1.1.45). Catalysed by carboxymethylenebutenolidase: SOIL9_03620, SOIL9_56170, SOIL9_60580.
2,3,5-Trichlorodienelactone => 2,3,5-Trichloromaleylacetate. 2,3,5-Trichlorodienelactone + H2O <=> 2,3,5-Trichloromaleylacetate (R09136, EC 3.1.1.45). Catalysed by carboxymethylenebutenolidase: SOIL9_03620, SOIL9_56170, SOIL9_60580.

Name of this pathway: Chlorocyclohexane and chlorobenzene degradation - Gemmata massiliana
KEGG pathway gms00361
Class: Metabolism > Xenobiotics biodegradation and metabolism
